Organism: Vallitalea guaymasensis. Proteins placed by automatic annotation (unreviewed entries).

Member: tRNA (guanine(46)-N(7))-methyltransferase (EC 2.1.1.33). Genes: trmB (HYG85_10345, A0A8J8SCC8)
  guanosine(46) in tRNA + S-adenosyl-L-methionine = N(7)-methylguanosine(46) in tRNA + S-adenosyl-L-homocysteine [RHEA:42708]

Pathway: N(7)-methylguanine-tRNA biosynthesis (trna modification) in Vallitalea guaymasensis.
